228230.4 (emmamglass/ProbioticsAndWomensHealth): Glyoxylate and dicarboxylate metabolism
Organism: Mycolicibacterium canariasense
15 reactions and 57 genes.
The model file names no subsystems; reactions are grouped by the subsystem or pathway that their identifiers have in BiGG, VMH, KEGG or MetaCyc, so a group may be only a fragment of its pathway.
Identifiers like dwd:DSCW_55620 are KEGG genes, often of other species, which seem to stand in for this genome's matching genes.

1. (3R)-3-Hydroxybutanoyl-CoA hydro-lyase (rxn30763_c), EC 4.2.1.55
   (R)-3-Hydroxybutanoyl-CoA <=> H2O + Crotonyl-CoA  (cytosol)
   Genes: vgo:GJW-30_1_01981 or dwd:DSCW_55620

2. CAT (rxn31381_c), EC 1.11.1.21, 1.11.1.6
   2 H2O2 => 2 H2O + O2  (cytosol)
   Genes: hlr:HALLA_06695 or mft:XA26_28820 or rsa:RSal33209_0845 or myv:G155_13935 or mll:B1R94_26555

3. (2S)-ethylmalonyl-CoA epimerase (rxn16825_c), EC 5.1.99.1
   Ethylmalonyl-CoA <=> (2R)-ethylmalonyl-CoA  (cytosol)
   Genes: frp:AX769_17625 or cwo:Cwoe_1024 or mmc:Mmcs_2857 or msm:MSMEG_4921 or ase:ACPL_7419

4. Phosphoglycolate Phosphatase, Glyoxysomal (rxn35247_c), EC 3.1.3.18
   2-Phosphoglycolate + H2O => Phosphate + Glycolate  (cytosol)
   Genes: cgy:CGLY_10085 or mll:B1R94_14245 or myn:MyAD_17855 or ceh:CEW89_15275

5. Glycolate dehydrogenase (NAD) (rxn34300_c), EC 1.1.1.26, 1.1.1.29, 1.1.99.14
   NAD + Glycolate <=> Glyoxalate + NADH + H+  (cytosol)
   Genes: mfj:MFLOJ_30330 or myn:MyAD_24625

6. ICL (rxn38159_c), EC 4.1.3.1
   D-threo-Isocitric acid <=> Succinate + Glyoxalate  (cytosol)
   Genes: mgro:FZ046_09520 or mdx:BTO20_15190

7. 2-Keto-4-Hydroxyglutaric Aldolase (rxn18964_c), EC 4.1.3.16, 4.1.3.42
   4-Hydroxy-2-oxoglutarate <=> Pyruvate + Glyoxalate  (cytosol)
   Genes: mfol:DXT68_00365 or plap:EAO79_13235

8. (S)-2-Hydroxy-Acid Oxidase (rxn34231_c), EC 1.1.3.15
   O2 + Glycolate => H2O2 + Glyoxalate  (cytosol)
   Genes: kbs:EPA93_20430 or dao:Desac_0637 or myn:MyAD_20165

9. Oxalate Decarboxylase (rxn34248_c), EC 4.1.1.2
   Oxalate + H+ => CO2 + Formate  (cytosol)
   Genes: mche:BB28_24260 or mphl:MPHLCCUG_01971

10. Nad+ Oxidoreductase (rxn33328_c), EC 1.17.1.9, 1.2.1.2
   NAD + Formate => NADH + CO2  (cytosol)
   Genes: pdx:Psed_3041 or dsf:UWK_01281 or mabl:MMASJCM_2899 or mcb:Mycch_3840 or atu:Atu1548 or msm:MSMEG_3521 or mgi:Mflv_2249 or art:Arth_3721 or jaj:EKL02_10230

11. Formyltetrahydrofolate Hydrolase (rxn32194_c), EC 3.5.1.10
   H2O + 10-Formyltetrahydrofolate <=> Formate + H+ + Tetrahydrofolate  (cytosol)
   Genes: myn:MyAD_14165

12. Aminomethyltransferase (rxn19763_c), EC 1.4.4.2, 1.8.1.4, 2.1.2.10
   NAD + Glycine + Tetrahydrofolate <=> NADH + CO2 + NH3 + 5-10-Methylenetetrahydrofolate  (cytosol)
   Genes: aqd:D1816_25410 or mcw:A8L33_06160 or cthm:CFE_2278 or mrh:MycrhN_4814 or lne:FZC33_26180 or gsb:GSUB_12350 or cox:E0W60_31765 or nbr:O3I_019205 or mmas:MYMAC_006077 or myn:MyAD_17695 or nik:F5I99_18955 or mdx:BTO20_29355 or psuf:A1sIA56_03895 or mye:AB431_03635 or myn:MyAD_15540

13. Oxalate:CoA ligase (AMP-forming) (rxn01135_c), EC 6.2.1.8
   ATP + CoA + Oxalate => Oxalyl-CoA + PPi + AMP + H+  (cytosol)
   Genes: gpi:GPICK_01135

14. Hydroxypyruvate Aldose-Ketose-Isomerase (rxn01015_c), EC 5.3.1.22
   Hydroxypyruvate <=> Tartronate semialdehyde  (cytosol)
   Genes: rha:RHA1_ro03225 or rad:CO657_15965 or mye:AB431_20380

15. rxn03440 (rxn03440_c), EC 4.2.1.148
   L-erythro-3-Methylmalyl-CoA <=> H2O + Mesaconyl-CoA  (cytosol)
   Genes: cyy:CPC19_06535

Genes: vgo:GJW-30_1_01981, dwd:DSCW_55620, pdx:Psed_3041, dsf:UWK_01281, mabl:MMASJCM_2899, mcb:Mycch_3840, atu:Atu1548, msm:MSMEG_3521, mgi:Mflv_2249, art:Arth_3721, jaj:EKL02_10230, aqd:D1816_25410, mcw:A8L33_06160, cthm:CFE_2278, mrh:MycrhN_4814, lne:FZC33_26180, gsb:GSUB_12350, cox:E0W60_31765, nbr:O3I_019205, mmas:MYMAC_006077, myn:MyAD_17695, nik:F5I99_18955, mdx:BTO20_29355, psuf:A1sIA56_03895, mye:AB431_03635, myn:MyAD_15540, hlr:HALLA_06695, mft:XA26_28820, rsa:RSal33209_0845, myv:G155_13935, mll:B1R94_26555, frp:AX769_17625, cwo:Cwoe_1024, mmc:Mmcs_2857, msm:MSMEG_4921, ase:ACPL_7419, mfj:MFLOJ_30330, myn:MyAD_24625, cgy:CGLY_10085, mll:B1R94_14245, myn:MyAD_17855, ceh:CEW89_15275, kbs:EPA93_20430, dao:Desac_0637, myn:MyAD_20165, mche:BB28_24260, mphl:MPHLCCUG_01971, mgro:FZ046_09520, mdx:BTO20_15190, myn:MyAD_14165, gpi:GPICK_01135, rha:RHA1_ro03225, rad:CO657_15965, mye:AB431_20380, mfol:DXT68_00365, plap:EAO79_13235, cyy:CPC19_06535